Drug metabolism - other enzymes in Guopingia tenuis
Subsystem of 2763656.3 (emmamglass/ProbioticsAndWomensHealth), a genome-scale metabolic model of Guopingia tenuis. It holds 7 reactions and 9 genes.
The model file names no subsystems; reactions are grouped by the subsystem or pathway that their identifiers have in BiGG, VMH, KEGG or MetaCyc, so a group may be only a fragment of its pathway.
Gene identifiers with a prefix, such as kpul:GXN76_00585, appear to be sequence matches in KEGG and can belong to other species.

1. 6-Methylthiopurine 5'-Monophosphate Ribonucleotide:Diphosphate Phospho-D-Ribosyltransferase, EC 2.4.2.8
   6-Methylmercaptopurine + PRPP <-> 6-Methylthioinosine-5'-monophosphate + PPi + H+  (cytosol)
   Genes: kpul:GXN76_00585

2. 6-Thioinosine 5'-Monophosphate:Diphosphate Phospho-D-Ribosyltransferase, EC 2.4.2.8
   Mercaptopurine + PRPP <-> 6-Thioinosine 5'-monophosphate + PPi + H+  (cytosol)
   Genes: kpul:GXN76_00585

3. 6-thioinosine 5'-monophosphate:NAD+ oxidoreductase, EC 1.1.1.205
   6-Thioinosine 5'-monophosphate + H2O + NAD <-> 6-Thioxanthine 5'-monophosphate + NADH + H+  (cytosol)
   Genes: ddh:Desde_2685 or bun:Bun01g_01770

4. 6-Thioxanthine 5'-Monophosphate:L-Glutamine Amido-Ligase (Amp-Forming), EC 6.3.5.2
   H2O + L-Glutamine + 6-Thioxanthine 5'-monophosphate + ATP <-> 6-Thioguanosine monophosphate + L-Glutamate + PPi + AMP + 3 H+  (cytosol)
   Genes: cmiu:B1H56_04690 or phx:KGNDJEFE_00382 or chv:CHELV3228_0390

5. 6-Thioguanosine Monophosphate:Diphosphate Phospho-D-Ribosyltransferase, EC 2.4.2.8
   Thioguanine + PRPP <-> PPi + H+ + 6-Thioguanosine monophosphate  (cytosol)
   Genes: kpul:GXN76_00585

6. ATP:5-fluorouridine 5'-phosphotransferase, EC 2.7.1.48
   5-Fluorouridine + ATP <-> 5-Fluorouridine monophosphate + ADP + H+  (cytosol)
   Genes: cbe:Cbei_2856 or ial:IALB_0134

7. 5'-deoxy-5-fluorocytidine aminohydrolase, EC 3.5.4.5
   5'-Deoxy-5-fluorocytidine + H2O + H+ <-> Doxifluridine + NH3  (cytosol)
   Genes: dau:Daud_2046

Genes: cmiu:B1H56_04690, phx:KGNDJEFE_00382, chv:CHELV3228_0390, ddh:Desde_2685, bun:Bun01g_01770, kpul:GXN76_00585, cbe:Cbei_2856, ial:IALB_0134, dau:Daud_2046